Organism: Bombyx mandarina. Proteins placed by automatic annotation (unreviewed entries).

Member: cholesterol 7-desaturase (EC 1.14.19.21). Genes: LOC114251510 (A0A6J2KGW8)
  cholesterol + NADPH + O2 + H(+) = 7-dehydrocholesterol + NADP(+) + 2 H2O [RHEA:45024]
  cholesterol + NADH + O2 + H(+) = 7-dehydrocholesterol + NAD(+) + 2 H2O [RHEA:51644]

Pathway: dafachronic acid biosynthesis (steroid hormone biosynthesis) in Bombyx mandarina.
